Lipoarabinomannan (LAM) biosynthesis - Mycobacterium shinjukuense
KEGG pathway mshj00571
Organism: Mycobacterium shinjukuense (Prokaryotes > Bacteria > Actinomycetota > Mycobacterium)
Derived from the reference map by orthology, which does not show that the pathway is active here.
Class: Metabolism > Glycan biosynthesis and metabolism

## Reactions
* beta-D-Mannosylphosphodecaprenol + Triacylated phosphatidyl-myo-inositol tetramannoside => Triacylated phosphatidyl-myo-inositol pentamannoside. beta-D-Mannosylphosphodecaprenol + Triacylated phosphatidyl-myo-inositol tetramannoside <=> Decaprenol phosphate + Triacylated phosphatidyl-myo-inositol pentamannoside (R11997, EC 2.4.1.-). Catalysed by alpha-1,2-mannosyltransferase: pimE (MSHI_03700), MSHI_06130.
* beta-D-Mannosylphosphodecaprenol + Tetraacylated phosphatidyl-myo-inositol tetramannoside => Tetraacylated phosphatidyl-myo-inositol pentamannoside. beta-D-Mannosylphosphodecaprenol + Tetraacylated phosphatidyl-myo-inositol tetramannoside <=> Decaprenol phosphate + Tetraacylated phosphatidyl-myo-inositol pentamannoside (R11998, EC 2.4.1.-). Catalysed by alpha-1,2-mannosyltransferase: pimE, MSHI_06130.
* GDP-D-mannose + 1-Phosphatidyl-D-myo-inositol => Phosphatidyl-myo-inositol monomannoside. GDP-D-mannose + 1-Phosphatidyl-D-myo-inositol <=> GDP + Phosphatidyl-myo-inositol monomannoside (R12038, EC 2.4.1.345). Catalysed by phosphatidyl-myo-inositol alpha-mannosyltransferase: pimA (MSHI_19720).
* Phosphatidyl-myo-inositol monomannoside => Triacylated phosphatidyl-myo-inositol monomannoside. Acyl-CoA + Phosphatidyl-myo-inositol monomannoside <=> CoA + Triacylated phosphatidyl-myo-inositol monomannoside (R12039, EC 2.3.1.265). Catalysed by phosphatidylinositol dimannoside acyltransferase: MSHI_19730.
* Triacylated phosphatidyl-myo-inositol monomannoside => Triacylated phosphatidyl-myo-inositol dimannoside. GDP-D-mannose + Triacylated phosphatidyl-myo-inositol monomannoside <=> GDP + Triacylated phosphatidyl-myo-inositol dimannoside (R12041, EC 2.4.1.346). Catalysed by phosphatidyl-myo-inositol dimannoside synthase: pimB_1 (MSHI_10860).
* Phosphatidyl-myo-inositol monomannoside => Phosphatidyl-myo-inositol dimannoside. GDP-D-mannose + Phosphatidyl-myo-inositol monomannoside <=> GDP + Phosphatidyl-myo-inositol dimannoside (R12040, EC 2.4.1.346). Catalysed by phosphatidyl-myo-inositol dimannoside synthase: pimB_1.
* Phosphatidyl-myo-inositol dimannoside => Triacylated phosphatidyl-myo-inositol dimannoside. Acyl-CoA + Phosphatidyl-myo-inositol dimannoside <=> CoA + Triacylated phosphatidyl-myo-inositol dimannoside (R12042, EC 2.3.1.265). Catalysed by phosphatidylinositol dimannoside acyltransferase: MSHI_19730.

## Other genes on the map
* MSHI_15690: mannosyltransferase [K14340; EC 2.4.1.-]
* MSHI_10990: hypothetical protein [K14337; EC 2.4.1.-]
* MSHI_17510: membrane protein [K14339; EC 2.4.1.-]
* MSHI_10930: hypothetical protein [K13671; EC 2.4.1.-]
* embC (MSHI_34030): putative arabinosyltransferase C [K11387; EC 2.4.2.-]
* aftB (MSHI_34160): terminal beta-(1->2)-arabinofuranosyltransferase [K13687; EC 2.4.2.-]
* MSHI_20300: alpha-(1->3)-arabinofuranosyltransferase [K16647; EC 2.4.2.47]
* MSHI_32420: membrane protein [K16648; EC 2.4.2.-]
* MSHI_28950: integral membrane protein [K23176]
